Clusters of the STRING functional association network
Organism: Eucalyptus grandis
Each line gives the genes, then the name.

A0A058ZW68, EUGRSUZ_J01789, EUGRSUZ_J02988, EUGRSUZ_I02646, EUGRSUZ_H00875, EUGRSUZ_H01229, EUGRSUZ_H01684, EUGRSUZ_H03588, EUGRSUZ_H04971, EUGRSUZ_G00464, EUGRSUZ_G01899, EUGRSUZ_F03189, EUGRSUZ_E00879, EUGRSUZ_E00876, A0A059C9I5, EUGRSUZ_E04020, EUGRSUZ_E04030, EUGRSUZ_D02335, EUGRSUZ_B02775, EUGRSUZ_B02771, EUGRSUZ_A01394, EUGRSUZ_A02890, EUGRSUZ_A02810 -> Mixed, incl. Protein of unknown function (DUF677), and Petal formation-expressed
EUGRSUZ_J02988, EUGRSUZ_H00875, EUGRSUZ_H01684, EUGRSUZ_G00464, EUGRSUZ_G01899, EUGRSUZ_F03189, EUGRSUZ_E04020, EUGRSUZ_E04030, EUGRSUZ_D02335, EUGRSUZ_B02775, EUGRSUZ_B02771, EUGRSUZ_A01394 -> Mixed, incl. miRNA-mediated gene silencing, and Petal formation-expressed
EUGRSUZ_G00464, EUGRSUZ_F03189, EUGRSUZ_E04030, EUGRSUZ_D02335, EUGRSUZ_B02775, EUGRSUZ_A01394 -> Mixed, incl. miRNA-mediated gene silencing, and Casparian strip membrane protein
EUGRSUZ_J02988, EUGRSUZ_H00875, EUGRSUZ_H01684, EUGRSUZ_G01899, EUGRSUZ_E04020, EUGRSUZ_B02771 -> Mixed, incl. Fasciclin-like arabinogalactan protein, and Domain of unknown function DUF630
A0A058ZW68, EUGRSUZ_I02646, EUGRSUZ_H01229, EUGRSUZ_H03588, EUGRSUZ_E00879, EUGRSUZ_E00876, A0A059C9I5, EUGRSUZ_A02810 -> Mixed, incl. Protein of unknown function (DUF677), and Fungal lipase-like domain
EUGRSUZ_J01507, EUGRSUZ_H04953, EUGRSUZ_H04954, EUGRSUZ_H04955, EUGRSUZ_H04958, EUGRSUZ_F02504, EUGRSUZ_C01033, EUGRSUZ_C01332, EUGRSUZ_C01519, EUGRSUZ_A00681 -> Peptidyl-tRNA hydrolase, and Protein urmylation
EUGRSUZ_G01127, EUGRSUZ_G03092, EUGRSUZ_F01039, EUGRSUZ_E00874, EUGRSUZ_E00534, EUGRSUZ_E01563, EUGRSUZ_D01469, EUGRSUZ_D02244 -> Mixed, incl. Pectin methyltransferase CGR2/3, and Ribosomal protein L18
EUGRSUZ_L00588, EUGRSUZ_K00154, EUGRSUZ_K03348, EUGRSUZ_H03645, EUGRSUZ_F00213 -> Mixed, incl. Protein DMP, and Alpha-Amylase Inhibitors (AAI), Lipid Transfer (LT) and Seed Storage (SS) Protein
EUGRSUZ_L00604, EUGRSUZ_L00429, A0A059AV43, EUGRSUZ_G00281, EUGRSUZ_F03378, EUGRSUZ_D02026, EUGRSUZ_B01106, EUGRSUZ_B01127, EUGRSUZ_B01126, EUGRSUZ_A01058, EUGRSUZ_A02220 -> Mixed, incl. Allene oxide cyclase/Dirigent protein, and Protein of unknown function (DUF1685)
EUGRSUZ_G00281, EUGRSUZ_F03378, EUGRSUZ_D02026, EUGRSUZ_B01126, EUGRSUZ_A01058, EUGRSUZ_A02220 -> Mixed, incl. AIR12, DOMON domain, and Allene oxide cyclase/Dirigent protein
EUGRSUZ_K00078, EUGRSUZ_K01228, EUGRSUZ_K02075, EUGRSUZ_K02026, EUGRSUZ_J00155, EUGRSUZ_J01082, EUGRSUZ_J02075, EUGRSUZ_H00996, EUGRSUZ_H02391, EUGRSUZ_H03155, EUGRSUZ_H04043, EUGRSUZ_G01544, EUGRSUZ_G01956, WOX4, EUGRSUZ_F03588, EUGRSUZ_E00361, EUGRSUZ_D00246, EUGRSUZ_D00794, EUGRSUZ_D01323, EUGRSUZ_D02328, EUGRSUZ_D02340, EUGRSUZ_C03059, EUGRSUZ_B01056, EUGRSUZ_B02233, EUGRSUZ_B03149, EUGRSUZ_B03413, EUGRSUZ_B03532, EUGRSUZ_A00109, EUGRSUZ_A00855, EUGRSUZ_A01720, EUGRSUZ_A02101, EUGRSUZ_A02028, EUGRSUZ_A02074 -> Mostly uncharacterized, incl. Protein LAX PANICLE 2-like, and WRKY transcription factor, group IIc
EUGRSUZ_K00078, EUGRSUZ_K02075, EUGRSUZ_K02026, EUGRSUZ_J00155, EUGRSUZ_J01082, EUGRSUZ_J02075, EUGRSUZ_H02391, EUGRSUZ_H03155, EUGRSUZ_H04043, EUGRSUZ_G01544, EUGRSUZ_G01956, EUGRSUZ_F03588, EUGRSUZ_E00361, EUGRSUZ_D00246, EUGRSUZ_D00794, EUGRSUZ_D02328, EUGRSUZ_D02340, EUGRSUZ_C03059, EUGRSUZ_B01056, EUGRSUZ_B02233, EUGRSUZ_B03149, EUGRSUZ_B03532, EUGRSUZ_A00109, EUGRSUZ_A00855, EUGRSUZ_A01720, EUGRSUZ_A02101, EUGRSUZ_A02074 -> Mostly uncharacterized, incl. Protein LAX PANICLE 2-like, and Protein WAVE-DAMPENED 2-like
EUGRSUZ_K00078, EUGRSUZ_K02075, EUGRSUZ_K02026, EUGRSUZ_J00155, EUGRSUZ_J01082, EUGRSUZ_J02075, EUGRSUZ_H03155, EUGRSUZ_H04043, EUGRSUZ_G01544, EUGRSUZ_G01956, EUGRSUZ_F03588, EUGRSUZ_D00794, EUGRSUZ_D02328, EUGRSUZ_D02340, EUGRSUZ_C03059, EUGRSUZ_B01056, EUGRSUZ_B02233, EUGRSUZ_B03149, EUGRSUZ_B03532, EUGRSUZ_A00109, EUGRSUZ_A02101 -> Mostly uncharacterized, incl. Protein LAX PANICLE 2-like, and Protein WAVE-DAMPENED 2-like
EUGRSUZ_K00078, EUGRSUZ_K02075, EUGRSUZ_K02026, EUGRSUZ_J02075, EUGRSUZ_H03155, EUGRSUZ_H04043, EUGRSUZ_G01956, EUGRSUZ_D02328, EUGRSUZ_D02340, EUGRSUZ_C03059, EUGRSUZ_B01056, EUGRSUZ_B02233, EUGRSUZ_A00109, EUGRSUZ_A02101 -> Mostly uncharacterized, incl. Protein LAX PANICLE 2-like, and Protein WAVE-DAMPENED 2-like
EUGRSUZ_K02075, EUGRSUZ_J02075, EUGRSUZ_H03155, EUGRSUZ_G01956, EUGRSUZ_D02340, EUGRSUZ_B01056 -> Mixed, incl. Protein LAX PANICLE 2-like, and Protein WAVE-DAMPENED 2-like
EUGRSUZ_K00078, EUGRSUZ_K02026, EUGRSUZ_H04043, EUGRSUZ_B02233, EUGRSUZ_A02101 -> Mixed, incl. Tapetum determinant 1, and Acetyltransferase (GNAT) domain
EUGRSUZ_J00155, EUGRSUZ_J01082, EUGRSUZ_G01544, EUGRSUZ_F03588, EUGRSUZ_D00794, EUGRSUZ_B03149, EUGRSUZ_B03532 -> Mixed, incl. Protein POLAR-like, and Wound-induced protein WI12
EUGRSUZ_E00361, EUGRSUZ_D00246, EUGRSUZ_A00855, EUGRSUZ_A01720, EUGRSUZ_A02074 -> Mixed, incl. Mediator of RNA polymerase II transcription subunit 33A/B, and CG-1 DNA-binding domain
EUGRSUZ_L02424, A0A058ZTC1, EUGRSUZ_L00725, EUGRSUZ_L00722, EUGRSUZ_K03227, EUGRSUZ_J00944, EUGRSUZ_J01242, EUGRSUZ_J03152, EUGRSUZ_J03149, EUGRSUZ_I01231, EUGRSUZ_I02194, EUGRSUZ_I01940, EUGRSUZ_H01116, EUGRSUZ_H01519, EUGRSUZ_G01075, EUGRSUZ_G02940, EUGRSUZ_F00356, A0A059BLB3, A0A059BNX5, EUGRSUZ_F02409, EUGRSUZ_F03414, EUGRSUZ_E01166, A0A059CAV2, EUGRSUZ_D01699, EUGRSUZ_C00159, EUGRSUZ_C00260, EUGRSUZ_C01083, EUGRSUZ_C01612, EUGRSUZ_C01622, EUGRSUZ_C01852, EUGRSUZ_C01849, EUGRSUZ_C02003, EUGRSUZ_C02002, EUGRSUZ_C01862, EUGRSUZ_C01616, EUGRSUZ_C01870, EUGRSUZ_C02006, EUGRSUZ_C04365, EUGRSUZ_B00020, EUGRSUZ_A00560, EUGRSUZ_A01936 -> Mixed, incl. Ligand-gated ion channel, and F-box protein EID1-like
A0A058ZTC1, EUGRSUZ_L00725, EUGRSUZ_L00722, EUGRSUZ_K03227, EUGRSUZ_J00944, EUGRSUZ_J01242, EUGRSUZ_J03152, EUGRSUZ_J03149, EUGRSUZ_I01231, EUGRSUZ_I02194, EUGRSUZ_I01940, EUGRSUZ_H01116, EUGRSUZ_H01519, EUGRSUZ_G01075, EUGRSUZ_G02940, EUGRSUZ_F00356, A0A059BLB3, A0A059BNX5, EUGRSUZ_F02409, EUGRSUZ_F03414, EUGRSUZ_E01166, A0A059CAV2, EUGRSUZ_D01699, EUGRSUZ_C00260, EUGRSUZ_C01083, EUGRSUZ_C01612, EUGRSUZ_C01852, EUGRSUZ_C01849, EUGRSUZ_C02003, EUGRSUZ_C01862, EUGRSUZ_C01616, EUGRSUZ_C01870, EUGRSUZ_C04365, EUGRSUZ_B00020, EUGRSUZ_A00560, EUGRSUZ_A01936 -> Mixed, incl. Ligand-gated ion channel, and F-box protein EID1-like
A0A058ZTC1, EUGRSUZ_L00725, EUGRSUZ_K03227, EUGRSUZ_J00944, EUGRSUZ_J01242, EUGRSUZ_J03149, EUGRSUZ_I01231, EUGRSUZ_I02194, EUGRSUZ_I01940, EUGRSUZ_H01116, EUGRSUZ_H01519, EUGRSUZ_G01075, EUGRSUZ_G02940, EUGRSUZ_F00356, A0A059BLB3, A0A059BNX5, EUGRSUZ_F02409, EUGRSUZ_F03414, EUGRSUZ_E01166, A0A059CAV2, EUGRSUZ_D01699, EUGRSUZ_C00260, EUGRSUZ_C01083, EUGRSUZ_C01852, EUGRSUZ_C01849, EUGRSUZ_C02003, EUGRSUZ_C01870, EUGRSUZ_C04365, EUGRSUZ_B00020, EUGRSUZ_A00560, EUGRSUZ_A01936 -> Mixed, incl. Ligand-gated ion channel, and F-box protein EID1-like
A0A058ZTC1, EUGRSUZ_J00944, EUGRSUZ_J01242, EUGRSUZ_I01231, EUGRSUZ_I02194, EUGRSUZ_I01940, EUGRSUZ_H01116, EUGRSUZ_H01519, EUGRSUZ_G01075, EUGRSUZ_G02940, A0A059BLB3, A0A059BNX5, EUGRSUZ_F02409, EUGRSUZ_F03414, EUGRSUZ_E01166, A0A059CAV2, EUGRSUZ_D01699, EUGRSUZ_C00260, EUGRSUZ_C01852, EUGRSUZ_C01849, EUGRSUZ_C02003, EUGRSUZ_C01870, EUGRSUZ_C04365, EUGRSUZ_B00020, EUGRSUZ_A00560, EUGRSUZ_A01936 -> Mixed, incl. F-box protein EID1-like, and Ligand-gated ion channel
A0A058ZTC1, EUGRSUZ_J00944, EUGRSUZ_J01242, EUGRSUZ_I01231, EUGRSUZ_H01116, EUGRSUZ_H01519, EUGRSUZ_G01075, A0A059BLB3, A0A059BNX5, A0A059CAV2, EUGRSUZ_C00260, EUGRSUZ_C01852, EUGRSUZ_C01849, EUGRSUZ_C02003, EUGRSUZ_A01936 -> Mixed, incl. F-box protein EID1-like, and Plant glutamate receptor, periplasmic ligand-binding domain
A0A058ZTC1, EUGRSUZ_J01242, EUGRSUZ_I01231, EUGRSUZ_H01116, EUGRSUZ_H01519, EUGRSUZ_G01075, A0A059BLB3, A0A059BNX5, A0A059CAV2, EUGRSUZ_A01936 -> Mixed, incl. F-box protein EID1-like, and CRS1 / YhbY (CRM) domain
A0A058ZTC1, EUGRSUZ_G01075, A0A059BNX5, A0A059CAV2, EUGRSUZ_A01936 -> Mixed, incl. CRS1 / YhbY (CRM) domain, and Mismatch repair (MMR) directed by MSH2:MSH3 (MutSbeta)
EUGRSUZ_I02194, EUGRSUZ_I01940, EUGRSUZ_G02940, EUGRSUZ_F02409, EUGRSUZ_F03414, EUGRSUZ_E01166, EUGRSUZ_D01699, EUGRSUZ_C04365, EUGRSUZ_B00020, EUGRSUZ_A00560 -> Mixed, incl. WW domain, and BTB/POZ domain
EUGRSUZ_I02194, EUGRSUZ_F02409, EUGRSUZ_F03414, EUGRSUZ_E01166, EUGRSUZ_A00560 -> Mixed, incl. WW domain, and Legume lectin, beta chain, Mn/Ca-binding site
EUGRSUZ_I01940, EUGRSUZ_G02940, EUGRSUZ_D01699, EUGRSUZ_C04365, EUGRSUZ_B00020 -> Mixed, incl. BTB/POZ domain, and WW domain
EUGRSUZ_K01919, EUGRSUZ_H00383, EUGRSUZ_G00648, EUGRSUZ_F01641, EUGRSUZ_F03329, EUGRSUZ_D02023, EUGRSUZ_D02509, A0A059D3J4, A0A059D3Z0, A0A059D4F6, A0A059D4V9, A0A059D571, EUGRSUZ_B02912, EUGRSUZ_A00019, EUGRSUZ_A02567 -> Peptidyl-diphthamide metabolic process
EUGRSUZ_L01526, EUGRSUZ_L00597, EUGRSUZ_L01369, EUGRSUZ_K00235, EUGRSUZ_K00718, EUGRSUZ_K02358, A0A059A3U7, EUGRSUZ_K02608, EUGRSUZ_K02651, EUGRSUZ_K02956, EUGRSUZ_K02957, EUGRSUZ_K02958, EUGRSUZ_J00509, EUGRSUZ_J00516, EUGRSUZ_J00508, EUGRSUZ_J00514, EUGRSUZ_J00513, EUGRSUZ_J02856, EUGRSUZ_I00583, EUGRSUZ_I02415, EUGRSUZ_H00216, EUGRSUZ_H00766, EUGRSUZ_H02338, EUGRSUZ_H03321, EUGRSUZ_G00313, EUGRSUZ_G01611, EUGRSUZ_G03410, EUGRSUZ_F00334, EUGRSUZ_F01774, EUGRSUZ_F02328, EUGRSUZ_F02015, EUGRSUZ_F02687, EUGRSUZ_F03689, EUGRSUZ_E02480, EUGRSUZ_D00197, EUGRSUZ_D01803, EUGRSUZ_C01668, EUGRSUZ_B00608, EUGRSUZ_B00531, EUGRSUZ_A00417, EUGRSUZ_A01596, EUGRSUZ_A02597, EUGRSUZ_A02638 -> Mixed, incl. Late embryogenesis abundant protein, and Cell wall polysaccharide biosynthetic process
EUGRSUZ_L01526, EUGRSUZ_L00597, EUGRSUZ_L01369, EUGRSUZ_K00235, EUGRSUZ_K02358, A0A059A3U7, EUGRSUZ_K02608, EUGRSUZ_K02651, EUGRSUZ_K02957, EUGRSUZ_K02958, EUGRSUZ_J00509, EUGRSUZ_J00516, EUGRSUZ_J00508, EUGRSUZ_J00514, EUGRSUZ_J00513, EUGRSUZ_J02856, EUGRSUZ_I00583, EUGRSUZ_I02415, EUGRSUZ_H00216, EUGRSUZ_H00766, EUGRSUZ_H02338, EUGRSUZ_H03321, EUGRSUZ_G00313, EUGRSUZ_F00334, EUGRSUZ_F01774, EUGRSUZ_F02015, EUGRSUZ_F02687, EUGRSUZ_F03689, EUGRSUZ_E02480, EUGRSUZ_D00197, EUGRSUZ_D01803, EUGRSUZ_C01668, EUGRSUZ_B00608, EUGRSUZ_A00417, EUGRSUZ_A01596, EUGRSUZ_A02597 -> Mixed, incl. Late embryogenesis abundant protein, and Adaptor protein Cbl, N-terminal domain superfamily
EUGRSUZ_L01526, EUGRSUZ_L00597, EUGRSUZ_K00235, A0A059A3U7, EUGRSUZ_K02608, EUGRSUZ_J00509, EUGRSUZ_J00508, EUGRSUZ_J00514, EUGRSUZ_J00513, EUGRSUZ_J02856, EUGRSUZ_I02415, EUGRSUZ_H00216, EUGRSUZ_H00766, EUGRSUZ_H02338, EUGRSUZ_H03321, EUGRSUZ_F00334, EUGRSUZ_F02015, EUGRSUZ_F03689, EUGRSUZ_C01668, EUGRSUZ_B00608, EUGRSUZ_A00417, EUGRSUZ_A01596, EUGRSUZ_A02597 -> Mostly uncharacterized, incl. Protein NDR1-like, and Pectin methyltransferase CGR2/3
EUGRSUZ_L01526, EUGRSUZ_L00597, EUGRSUZ_K00235, EUGRSUZ_J00514, EUGRSUZ_J00513, EUGRSUZ_H00216, EUGRSUZ_H02338, EUGRSUZ_F00334, EUGRSUZ_F02015, EUGRSUZ_F03689, EUGRSUZ_C01668, EUGRSUZ_A00417, EUGRSUZ_A01596, EUGRSUZ_A02597 -> Mixed, incl. Protein NDR1-like, and Pectin methyltransferase CGR2/3
EUGRSUZ_L01526, EUGRSUZ_K00235, EUGRSUZ_F02015, EUGRSUZ_F03689, EUGRSUZ_C01668, EUGRSUZ_A00417 -> Mixed, incl. Thioredoxin-like fold domain-containing protein MRL7/MRL7L, and Fasciclin-like arabinogalactan protein
EUGRSUZ_L00597, EUGRSUZ_J00514, EUGRSUZ_J00513, EUGRSUZ_H00216, EUGRSUZ_A01596, EUGRSUZ_A02597 -> Mixed, incl. U-box domain, and S-locus-specific glycoprotein/EP1
EUGRSUZ_F01641, EUGRSUZ_D02023, EUGRSUZ_D02509, A0A059D3J4, A0A059D3Z0, A0A059D4F6, A0A059D4V9, A0A059D571, EUGRSUZ_B02912, EUGRSUZ_A00019 -> Diphthine-ammonia ligase activity, and Elongation factor G, domain III
EUGRSUZ_J00508, EUGRSUZ_J02856, EUGRSUZ_I02415, EUGRSUZ_H03321, EUGRSUZ_B00608 -> Mixed, incl. Transcription factor, TCP, and Late embryogenesis abundant protein
EUGRSUZ_L01369, EUGRSUZ_K02358, EUGRSUZ_K02651, EUGRSUZ_K02957, EUGRSUZ_J00516, EUGRSUZ_I00583, EUGRSUZ_F01774, EUGRSUZ_F02687, EUGRSUZ_D00197, EUGRSUZ_D01803 -> Mixed, incl. Oleosin, and Flowering
EUGRSUZ_K02358, EUGRSUZ_K02651, EUGRSUZ_I00583, EUGRSUZ_F01774, EUGRSUZ_D01803 -> Mixed, incl. Oleosin, and Flowering
EUGRSUZ_F01641, EUGRSUZ_D02509, A0A059D4F6, A0A059D4V9, EUGRSUZ_A00019 -> Diphthine-ammonia ligase activity, and Diphthamide synthesis DPH1/DPH2
